Pathway: Propanoate metabolism - Barnesiella viscericola
KEGG pathway bvs00640
Organism: Barnesiella viscericola (Prokaryotes > Bacteria > Bacteroidota > Barnesiella)
Projected from a reference pathway through KEGG orthologs, so not all of it need apply to this organism.
Only part of this genome's gene assignments is listed here.
Class: Metabolism > Carbohydrate metabolism

Propanoyl-CoA metabolism, propanoyl-CoA => succinyl-CoA (module M00741, partly present):
Step 1: Propanoyl-CoA => (S)-Methylmalonyl-CoA. Reaction R01859.
Step 2: (S)-Methylmalonyl-CoA <=> (R)-Methylmalonyl-CoA. (R)-Methylmalonyl-CoA <=> (S)-Methylmalonyl-CoA (R02765, EC 5.1.99.1). Catalysed by methylmalonyl-CoA/ethylmalonyl-CoA epimerase: BARVI_04520.
Step 3: (R)-Methylmalonyl-CoA <=> Succinyl-CoA (R00833, EC 5.4.99.2). Catalysed by methylmalonyl-CoA mutase: BARVI_01950, BARVI_01955.

Further reactions:
Propanoyl-CoA <=> Propionyladenylate. Propionyladenylate + CoA <=> AMP + Propanoyl-CoA (R00926, EC 6.2.1.1). Catalysed by acetyl-CoA synthetase: BARVI_08585.
Propionyladenylate <=> Propanoate. ATP + Propanoate <=> Diphosphate + Propionyladenylate (R01354, EC 6.2.1.1). Catalysed by acetyl-CoA synthetase: BARVI_08585.
Propanoyl phosphate <=> Propanoyl-CoA. Propanoyl-CoA + Orthophosphate <=> Propanoyl phosphate + CoA (R00921, EC 2.3.1.8). Catalysed by phosphate acetyltransferase: BARVI_10040.
Enzyme N6-(dihydrolipoyl)lysine => Enzyme N6-(lipoyl)lysine. Enzyme N6-(dihydrolipoyl)lysine + NAD+ <=> Enzyme N6-(lipoyl)lysine + NADH + H+ (R07618, EC 1.8.1.4). Catalysed by dihydrolipoyl dehydrogenase: BARVI_01845.
Propanoate <=> Propanoyl phosphate. ATP + Propanoate <=> ADP + Propanoyl phosphate (R01353, EC 2.7.2.1). Catalysed by acetate kinase: BARVI_10035.
Glycerone phosphate => Methylglyoxal. Glycerone phosphate <=> Methylglyoxal + Orthophosphate (R01016, EC 4.2.3.3). Catalysed by methylglyoxal synthase: BARVI_01040.
Propane-1,2-diol <=> (S)-Lactaldehyde. Propane-1,2-diol + NAD+ <=> (S)-Lactaldehyde + NADH + H+ (R02257, EC 1.1.1.77). Catalysed by lactaldehyde reductase: BARVI_11200.
